Protein export - Methylacidiphilum kamchatkense
KEGG pathway mkc03060
Organism: Methylacidiphilum kamchatkense (Prokaryotes > Bacteria > Verrucomicrobiota > Methylacidiphilum)
The steps and any description are KEGG's general ones. This genome's genes are matched to them by orthology.
Class: Genetic Information Processing > Folding, sorting and degradation

[Genes]
* kam1_817: protein translocase subunit secY/sec61 alpha [K03076]
* kam1_868: preprotein translocase subunit SecE [K03073]
* kam1_1047: preprotein translocase subunit SecG [K03075]
* kam1_383: preprotein translocase SecF subunit/protein-export membrane protein SecD [K12257]
* yajC (kam1_381): preprotein translocase subunit YajC [K03210]
* kam1_955: YidC/Oxa1 family membrane protein insertase [K03217]
* kam1_1604: preprotein translocase subunit SecA [K03070; EC 7.4.2.8]
* kam1_1266: signal recognition particle subunit FFH/SRP54 (srp54) [K03106; EC 3.6.5.4]
* kam1_703: fused signal recognition particle receptor [K03110]
* kam1_347: sec-independent protein translocase protein TatA [K03116]
* kam1_909: sec-independent protein translocase protein TatC [K03118]
* kam1_1804: signal peptidase I [K03100; EC 3.4.21.89]
* kam1_4: signal peptidase II [K03101; EC 3.4.23.36]
